# Arginine and proline metabolism - Methylobacterium oryzae
KEGG pathway mor00330
Organism: Methylobacterium oryzae (Prokaryotes > Bacteria > Alphaproteobacteria > Methylobacterium)
Projected from a reference pathway through KEGG orthologs, so not all of it need apply to this organism.
Class: Metabolism > Amino acid metabolism

Proline biosynthesis, glutamate => proline (module M00015, complete in this genome)
(1) L-Glutamate => L-Glutamyl 5-phosphate. ATP + L-Glutamate <=> ADP + L-Glutamyl 5-phosphate (R00239, EC 2.7.2.11). Catalysed by glutamate 5-kinase: MOC_0105.
(2) L-Glutamyl 5-phosphate => L-Glutamate 5-semialdehyde. L-Glutamate 5-semialdehyde + Orthophosphate + NADP+ <=> L-Glutamyl 5-phosphate + NADPH + H+ (R03313, EC 1.2.1.41). Catalysed by glutamate-5-semialdehyde dehydrogenase: MOC_0104, MOC_3654.
(3) L-Glutamate 5-semialdehyde <=> (S)-1-Pyrroline-5-carboxylate. L-Glutamate 5-semialdehyde <=> (S)-1-Pyrroline-5-carboxylate + H2O (R03314). Non-enzymatic.
(4) (S)-1-Pyrroline-5-carboxylate <=> L-Proline. L-Proline + NADP+ <=> (S)-1-Pyrroline-5-carboxylate + NADPH + H+ (R01251, EC 1.5.1.2). Catalysed by pyrroline-5-carboxylate reductase: proC (MOC_5633).

Polyamine biosynthesis, arginine => ornithine => putrescine (module M00134, complete in this genome)
(1) L-Arginine => L-Ornithine. L-Arginine + H2O <=> L-Ornithine + Urea (R00551, EC 3.5.3.1). Catalysed by arginase: rocF (MOC_2902).
(2) L-Ornithine => Putrescine. L-Ornithine <=> Putrescine + CO2 (R00670, EC 4.1.1.17). Catalysed by ornithine decarboxylase: MOC_5074, MOC_5343.

GABA biosynthesis, eukaryotes, putrescine => GABA (module M00135, complete in this genome)
(1) Putrescine => N-Acetylputrescine. Reaction R01156. No gene is listed for this step.
(2) N-Acetylputrescine => N4-Acetylaminobutanal. N-Acetylputrescine + H2O + Oxygen <=> N4-Acetylaminobutanal + Ammonia + Hydrogen peroxide (R04025, EC 1.4.3.4). Catalysed by monoamine oxidase: MOC_0996.
(3) N4-Acetylaminobutanal => 4-Acetamidobutanoate. N4-Acetylaminobutanal + NAD+ + H2O <=> 4-Acetamidobutanoate + NADH + H+ (R05050, EC 1.2.1.3). Catalysed by aldehyde dehydrogenase (NAD+): MOC_5534.
(4) 4-Acetamidobutanoate => 4-Aminobutanoate. Reaction R01987. No gene is listed for this step.

Proline degradation, proline => glutamate (module M00970, complete in this genome)
(1) L-Proline => (S)-1-Pyrroline-5-carboxylate. L-Proline + Quinone <=> (S)-1-Pyrroline-5-carboxylate + Hydroquinone (R01253, EC 1.5.5.2). Catalysed by RHH-type transcriptional regulator, proline utilization regulon repressor / proline dehydrogenase / delta 1-pyrroline-5-carboxylate dehydrogenase: MOC_3432.
(2) (S)-1-Pyrroline-5-carboxylate <=> L-Glutamate 5-semialdehyde. L-Glutamate 5-semialdehyde <=> (S)-1-Pyrroline-5-carboxylate + H2O (R03314). Non-enzymatic.
(3) L-Glutamate 5-semialdehyde => L-Glutamate. L-Glutamate 5-semialdehyde + NADP+ + H2O <=> L-Glutamate + NADPH + H+ (R13148, EC 1.2.1.88). Catalysed by RHH-type transcriptional regulator, proline utilization regulon repressor / proline dehydrogenase / delta 1-pyrroline-5-carboxylate dehydrogenase: MOC_3432.

Further reactions
* L-Arginine <=> Guanidinoacetate. L-Arginine + Glycine <=> L-Ornithine + Guanidinoacetate (R00565, EC 2.1.4.1). Catalysed by glycine amidinotransferase: MOC_1194.
* (S)-1-Pyrroline-5-carboxylate <=> L-Proline. L-Proline + NAD+ <=> (S)-1-Pyrroline-5-carboxylate + NADH + H+ (R01248, EC 1.5.1.2). Catalysed by pyrroline-5-carboxylate reductase: proC.
* 4-Guanidinobutanamide => 4-Guanidinobutanoate. 4-Guanidinobutanamide + H2O <=> 4-Guanidinobutanoate + Ammonia (R03180, EC 3.5.1.4). Catalysed by amidase: MOC_6081, MOC_5886, MOC_1109, MOC_0444, MOC_5482, MOC_3832.
* 4-Aminobutanoate => 4-Guanidinobutanoate. L-Arginine + 4-Aminobutanoate <=> L-Ornithine + 4-Guanidinobutanoate (R01989, EC 2.1.4.1). Catalysed by glycine amidinotransferase: MOC_1194.
* N-Carbamoylputrescine => Putrescine. N-Carbamoylputrescine + H2O <=> Putrescine + CO2 + Ammonia (R01152, EC 3.5.1.53). Catalysed by N-carbamoylputrescine amidase: MOC_5090.
* 4-Aminobutyraldehyde => 4-Aminobutanoate. 4-Aminobutyraldehyde + NADP+ + H2O <=> 4-Aminobutanoate + NADPH + H+ (R01986, EC 1.2.1.3). Catalysed by aldehyde dehydrogenase (NAD+): MOC_5534.
* 4-Aminobutyraldehyde => 4-Aminobutanoate. 4-Aminobutyraldehyde + NAD+ + H2O <=> 4-Aminobutanoate + NADH + H+ (R02549, EC 1.2.1.3). Catalysed by aldehyde dehydrogenase (NAD+): MOC_5534.
* Putrescine => N-Acetylputrescine. Acetyl-CoA + Putrescine <=> CoA + N-Acetylputrescine (R01154, EC 2.3.1.57). Catalysed by diamine N-acetyltransferase: MOC_2740.
* Creatinine <=> Creatine. Creatinine + H2O <=> Creatine (R01884, EC 3.5.2.10). Catalysed by creatinine amidohydrolase: MOC_1098.
* L-Glutamate 5-semialdehyde => L-Glutamate. L-Glutamate 5-semialdehyde + NAD+ + H2O <=> L-Glutamate + NADH + H+ (R00245, EC 1.2.1.88). Catalysed by RHH-type transcriptional regulator, proline utilization regulon repressor / proline dehydrogenase / delta 1-pyrroline-5-carboxylate dehydrogenase: MOC_3432.
* (S)-1-Pyrroline-5-carboxylate => L-Glutamate. (S)-1-Pyrroline-5-carboxylate + NAD+ + 2 H2O <=> L-Glutamate + NADH + H+ (R00707, EC 1.2.1.88). Catalysed by RHH-type transcriptional regulator, proline utilization regulon repressor / proline dehydrogenase / delta 1-pyrroline-5-carboxylate dehydrogenase: MOC_3432.
* L-1-Pyrroline-3-hydroxy-5-carboxylate => Hydroxyproline. Hydroxyproline + NAD+ <=> L-1-Pyrroline-3-hydroxy-5-carboxylate + NADH + H+ (R03291, EC 1.5.1.2). Catalysed by pyrroline-5-carboxylate reductase: proC.
* L-1-Pyrroline-3-hydroxy-5-carboxylate => Hydroxyproline. Hydroxyproline + NADP+ <=> L-1-Pyrroline-3-hydroxy-5-carboxylate + NADPH + H+ (R03293, EC 1.5.1.2). Catalysed by pyrroline-5-carboxylate reductase: proC.
* L-4-Hydroxyglutamate semialdehyde => L-erythro-4-Hydroxyglutamate. L-erythro-4-Hydroxyglutamate + NADH + H+ <=> L-4-Hydroxyglutamate semialdehyde + NAD+ + H2O (R05051, EC 1.2.1.88). Catalysed by RHH-type transcriptional regulator, proline utilization regulon repressor / proline dehydrogenase / delta 1-pyrroline-5-carboxylate dehydrogenase: MOC_3432.
* L-erythro-4-Hydroxyglutamate => (4R)-4-Hydroxy-2-oxoglutarate. L-erythro-4-Hydroxyglutamate + 2-Oxoglutarate <=> (4R)-4-Hydroxy-2-oxoglutarate + L-Glutamate (R05052, EC 2.6.1.1). Catalysed by aspartate aminotransferase: MOC_2191, MOC_3987.
* L-erythro-4-Hydroxyglutamate => (4R)-4-Hydroxy-2-oxoglutarate. D-Aspartate + (4R)-4-Hydroxy-2-oxoglutarate <=> Oxaloacetate + L-erythro-4-Hydroxyglutamate (R05053, EC 2.6.1.21). Catalysed by D-alanine transaminase: MOC_6220.
* L-1-Pyrroline-3-hydroxy-5-carboxylate => L-erythro-4-Hydroxyglutamate. L-1-Pyrroline-3-hydroxy-5-carboxylate + NAD+ + 2 H2O <=> L-erythro-4-Hydroxyglutamate + NADH + H+ (R04444, EC 1.2.1.88). Catalysed by RHH-type transcriptional regulator, proline utilization regulon repressor / proline dehydrogenase / delta 1-pyrroline-5-carboxylate dehydrogenase: MOC_3432.
* L-1-Pyrroline-3-hydroxy-5-carboxylate => L-erythro-4-Hydroxyglutamate. L-1-Pyrroline-3-hydroxy-5-carboxylate + NADP+ + 2 H2O <=> L-erythro-4-Hydroxyglutamate + NADPH + H+ (R04445, EC 1.2.1.88). Catalysed by RHH-type transcriptional regulator, proline utilization regulon repressor / proline dehydrogenase / delta 1-pyrroline-5-carboxylate dehydrogenase: MOC_3432.

Modules complete in this genome
* Polyamine biosynthesis, arginine => ornithine => putrescine (M00134)
* GABA biosynthesis, eukaryotes, putrescine => GABA (M00135)
* Proline biosynthesis, glutamate => proline (M00015)
* Proline degradation, proline => glutamate (M00970)
